Organism: Chenopodium quinoa
Source: MapMan bin assignment (MapMan store resource 546)

Genes assigned to this bin (2):
- aur62001839-ra
- aur62009627-ra

MapMan bin: Lipid metabolism > fatty acid metabolism > endoplasmic reticulum-localized fatty acid elongase (FAE) system > fatty acid elongation complex > acyl-CoA dehydratase (PTPLA)
Identifier: 5.1.6.1.4
Parent bin: Lipid metabolism > fatty acid metabolism > endoplasmic reticulum-localized fatty acid elongase (FAE) system > fatty acid elongation complex
